Isopentenyl diphosphate biosynthesis via DXP pathway in Streptomyces ipomoeae 91-03

Class: Isoprenoid biosynthesis. Proteins placed by automatic annotation (unreviewed entries).

Sub-pathway: isopentenyl diphosphate from 1-deoxy-D-xylulose 5-phosphate
Step 1 of 6: 1-deoxy-D-xylulose-5-phosphate reductoisomerase (EC 1.1.1.267). Genes: dxr (STRIP9103_07200, L1L2Y2)
  2-C-methyl-D-erythritol 4-phosphate + NADP(+) = 1-deoxy-D-xylulose 5-phosphate + NADPH + H(+) [RHEA:13717]
Step 2 of 6: 2-C-methyl-D-erythritol 4-phosphate cytidylyltransferase (EC 2.7.7.60). Genes: ispD (STRIP9103_04310, L1KNJ9)
  2-C-methyl-D-erythritol 4-phosphate + CTP + H(+) = 4-CDP-2-C-methyl-D-erythritol + diphosphate [RHEA:13429]
Step 3 of 6: 4-(cytidine 5'-diphospho)-2-C-methyl-D-erythritol kinase (EC 2.7.1.148). Genes: ispE (STRIP9103_03839, L1L336)
  4-CDP-2-C-methyl-D-erythritol + ATP = 4-CDP-2-C-methyl-D-erythritol 2-phosphate + ADP + H(+) [RHEA:18437]
Step 4 of 6: 2-C-methyl-D-erythritol 2,4-cyclodiphosphate synthase (EC 4.6.1.12). Genes: ispF (STRIP9103_04309, L1KMZ4)
  4-CDP-2-C-methyl-D-erythritol 2-phosphate = 2-C-methyl-D-erythritol 2,4-cyclic diphosphate + CMP [RHEA:23864]
Step 5 of 6: (E)-4-hydroxy-3-methylbut-2-enyl-diphosphate synthase (flavodoxin) (EC 1.17.7.3). Genes: ispG_1 (STRIP9103_01189, L1KJ76), ispG_3 (STRIP9103_08540, L1KP16), ispG_2 (STRIP9103_07202, L1L1U6)
  (2E)-4-hydroxy-3-methylbut-2-enyl diphosphate + oxidized [flavodoxin] + H2O + 2 H(+) = 2-C-methyl-D-erythritol 2,4-cyclic diphosphate + reduced [flavodoxin] [RHEA:43604]
Step 6 of 6: 4-hydroxy-3-methylbut-2-enyl diphosphate reductase (EC 1.17.7.4). Genes: ispH (STRIP9103_06410, L1KU68)
  isopentenyl diphosphate + 2 oxidized [2Fe-2S]-[ferredoxin] + H2O = (2E)-4-hydroxy-3-methylbut-2-enyl diphosphate + 2 reduced [2Fe-2S]-[ferredoxin] + 2 H(+) [RHEA:24488]
  dimethylallyl diphosphate + 2 oxidized [2Fe-2S]-[ferredoxin] + H2O = (2E)-4-hydroxy-3-methylbut-2-enyl diphosphate + 2 reduced [2Fe-2S]-[ferredoxin] + 2 H(+) [RHEA:24825]
